Bacterial secretion system - Tepidimonas sp. HKU77
KEGG pathway tek03070
Organism: Tepidimonas sp. HKU77 (Prokaryotes > Bacteria > Betaproteobacteria > Tepidimonas)
Derived from the reference map by orthology, which does not show that the pathway is active here.
Only part of this genome's gene assignments is listed here.
Class: Environmental Information Processing > Membrane transport

Genes:
gspG (ACPP3B_03025): general secretion pathway protein G [K02456]
gspK (ACPP3B_03045): general secretion pathway protein K [K02460]
secG (ACPP3B_10685): preprotein translocase subunit SecG [K03075]
secY (ACPP3B_06510): preprotein translocase subunit SecY [K03076]
